# ABC transporters - Helicobacter pylori 26695
KEGG pathway hpy02010
Organism: Helicobacter pylori 26695 (Prokaryotes > Bacteria > Campylobacterota > Helicobacter)
Projected from a reference pathway through KEGG orthologs, so not all of it need apply to this organism.
Class: Environmental Information Processing > Membrane transport

The ATP-binding cassette (ABC) transporters form one of the largest known protein families, and are widespread in bacteria, archaea, and eukaryotes. They couple ATP hydrolysis to active transport of a wide variety of substrates such as ions, sugars, lipids, sterols, peptides, proteins, and drugs. The structure of a prokaryotic ABC transporter usually consists of three components; typically two integral membrane proteins each having six transmembrane segments, two peripheral proteins that bind and hydrolyze ATP, and a periplasmic (or lipoprotein) substrate-binding protein. Many of the genes for the three components form operons as in fact observed in many bacterial and archaeal genomes. On the other hand, in a typical eukaryotic ABC transporter, the membrane spanning protein and the ATP-binding protein are fused, forming a multi-domain protein with the membrane-spanning domain (MSD) and the nucleotide-binding domain (NBD).

Interactions and regulation (reference wiring, genes placed by orthology)
Key: -> activation, -| inhibition, => induced expression, =| repressed expression, --- binding, -+- dissociation, ..> indirect effect, -/- lost interaction, ... state change.
Molybdate is linked to the complex of HP_0475 [modC] + HP_0474 [modB] + HP_0473 [modA] (relation type not given)
L-Cystine is linked to the complex of HP_0939 [tcyB] + HP_0940 [tcyA] (relation type not given)
Lipoprotein is linked to the complex of HP_0179 [lolD] + HP_0787 [lolC_E_F] (relation type not given)
Lipopolysaccharide is linked to the complex of HP_0715 [lptB] + HP_1498 [lptG] + HP_0362 [lptF] (relation type not given)
Betaine/Choline/L-Proline is linked to the complex of HP_0819 [opuA] + HP_0818 [opuC] (relation type not given)
D-Methionine is linked to the complex of HP_1576 [metN] + HP_1577 [metI] + HP_1564 [metQ] (relation type not given)
Dipeptide/Heme/5-Aminolevulinate is linked to the complex of HP_0302 [dppF] + HP_0301 [dppD] + HP_0300 [dppC] + HP_0299 [dppB] + HP_0298 [dppA] (relation type not given)
Phospholipid is linked to the complex of HP_1465 [mlaF] + HP_1466 [mlaE] + HP_1464 [mlaD] (relation type not given)

Genes
HP_0473: molybdenum ABC transporter, periplasmic molybdate-binding protein (modA) [K02020]
HP_0474: molybdenum ABC transporter, permease protein (modB) [K02018]
HP_0475: molybdenum ABC transporter, ATP-binding protein (modD) [K02017; EC 7.3.2.5]
HP_0818: osmoprotection protein (proWX) [K05845, K05846]
HP_0819: osmoprotection protein (proV) [K05847; EC 7.6.2.9]
HP_1464: conserved hypothetical secreted protein [K02067]
HP_1466: conserved hypothetical integral membrane protein [K02066]
HP_1465: ABC transporter, ATP-binding protein (HI1087) [K02065]
HP_0940: amino acid ABC transporter, periplasmic binding protein (yckK) [K02424]
HP_0939: amino acid ABC transporter, permease protein (yckJ) [K10009]
HP_1564: outer membrane protein [K02073]
HP_1577: ABC transporter, permease protein (yaeE) [K02072]
HP_1576: ABC transporter, ATP-binding protein (abc) [K02071]
HP_0298: dipeptide ABC transporter, periplasmic dipeptide-binding protein (dppA) [K12368]
HP_0299: dipeptide ABC transporter, permease protein (dppB) [K12369]
HP_0300: dipeptide ABC transporter, permease protein (dppC) [K12370]
HP_0301: dipeptide ABC transporter, ATP-binding protein (dppD) [K12371]
HP_0302: dipeptide ABC transporter, ATP-binding protein (dppF) [K12372]
HP_1252: oligopeptide ABC transporter, periplasmic oligopeptide-binding protein (oppA) [K13893]
HP_1251: oligopeptide ABC transporter, permease protein (oppB) [K13894]
HP_0251: oligopeptide ABC transporter, permease protein (oppC) [K13895]
HP_0250: oligopeptide ABC transporter, ATP-binding protein (oppD) [K13896]
HP_0787: conserved hypothetical integral membrane protein [K09808]
HP_0179: ABC transporter, ATP-binding protein [K09810; EC 7.6.2.-]
HP_0362: conserved hypothetical integral membrane protein [K07091]
HP_1498: predicted coding region HP1498 [K11720]
HP_0715: ABC transporter, ATP-binding protein [K06861; EC 7.5.2.5]
HP_0749: cell division membrane protein (ftsX) [K09811]
HP_0748: cell division protein (ftsE) [K09812]
HP_1082: multidrug resistance protein (msbA) [K11085; EC 7.5.2.6]
